Other types of O-glycan biosynthesis - Pseudarthrobacter quantipunctorum
KEGG pathway pqa00514
Organism: Pseudarthrobacter quantipunctorum (Prokaryotes > Bacteria > Actinomycetota > Pseudarthrobacter)
Genes are placed on KEGG's reference pathway by orthology. The organism may not use every step.
Only part of this genome's gene assignments is listed here.
Class: Metabolism > Glycan biosynthesis and metabolism

[Reactions]
- Dolichyl phosphate D-mannose + [Protein]-L-serine <=> Dolichyl phosphate + G13027 (R07620, EC 2.4.1.109). Catalysed by dolichyl-phosphate-mannose-protein mannosyltransferase: WHH00_12775.
